# Fatty acid elongation - Solibacillus sp. R5-41
KEGG pathway sob00062
Organism: Solibacillus sp. R5-41 (Prokaryotes > Bacteria > Bacilli > Solibacillus)
Derived from the reference map by orthology, which does not show that the pathway is active here.
Class: Metabolism > Lipid metabolism

## Reactions
- 3-Oxoacyl-CoA <=> (3S)-3-Hydroxyacyl-CoA. (3S)-3-Hydroxyacyl-CoA + NAD+ <=> 3-Oxoacyl-CoA + NADH + H+ (R01778, EC 1.1.1.35). Catalysed by 3-hydroxyacyl-CoA dehydrogenase: CSE16_06045.
- 3-Oxohexanoyl-CoA <=> (S)-Hydroxyhexanoyl-CoA. (S)-Hydroxyhexanoyl-CoA + NAD+ <=> 3-Oxohexanoyl-CoA + NADH + H+ (R04748, EC 1.1.1.35). Catalysed by 3-hydroxyacyl-CoA dehydrogenase: CSE16_06045.
- 3-Oxooctanoyl-CoA <=> (S)-3-Hydroxyoctanoyl-CoA. (S)-3-Hydroxyoctanoyl-CoA + NAD+ <=> 3-Oxooctanoyl-CoA + NADH + H+ (R04745, EC 1.1.1.35). Catalysed by 3-hydroxyacyl-CoA dehydrogenase: CSE16_06045.
- 3-Oxodecanoyl-CoA <=> (S)-Hydroxydecanoyl-CoA. (S)-Hydroxydecanoyl-CoA + NAD+ <=> 3-Oxodecanoyl-CoA + NADH + H+ (R04743, EC 1.1.1.35). Catalysed by 3-hydroxyacyl-CoA dehydrogenase: CSE16_06045.
- 3-Oxododecanoyl-CoA <=> (S)-3-Hydroxydodecanoyl-CoA. (S)-3-Hydroxydodecanoyl-CoA + NAD+ <=> 3-Oxododecanoyl-CoA + NADH + H+ (R04741, EC 1.1.1.35). Catalysed by 3-hydroxyacyl-CoA dehydrogenase: CSE16_06045.
- 3-Oxotetradecanoyl-CoA <=> (S)-3-Hydroxytetradecanoyl-CoA. (S)-3-Hydroxytetradecanoyl-CoA + NAD+ <=> 3-Oxotetradecanoyl-CoA + NADH (R04739, EC 1.1.1.35). Catalysed by 3-hydroxyacyl-CoA dehydrogenase: CSE16_06045.
- 3-Oxopalmitoyl-CoA <=> (S)-3-Hydroxyhexadecanoyl-CoA. (S)-3-Hydroxyhexadecanoyl-CoA + NAD+ <=> 3-Oxopalmitoyl-CoA + NADH + H+ (R04737, EC 1.1.1.35). Catalysed by 3-hydroxyacyl-CoA dehydrogenase: CSE16_06045.
